Organism: Lentimicrobium saccharophilum. Proteins placed by automatic annotation (unreviewed entries).

Sub-pathway: 1,4-dihydroxy-2-naphthoate from chorismate
Step 2 of 7: 2-succinyl-5-enolpyruvyl-6-hydroxy-3-cyclohexene-1-carboxylic-acid synthase (EC 2.2.1.9). Genes: menD (TBC1_111879, A0A0S7C3Q6)
  isochorismate + 2-oxoglutarate + H(+) = 5-enolpyruvoyl-6-hydroxy-2-succinyl-cyclohex-3-ene-1-carboxylate + CO2 [RHEA:25593]
Step 6 of 7: 1,4-dihydroxy-2-naphthoyl-CoA synthase (EC 4.1.3.36). Genes: menB (TBC1_111880, A0A0S7BSG9)
  2-succinylbenzoyl-CoA + H(+) = 1,4-dihydroxy-2-naphthoyl-CoA + H2O [RHEA:26562]

Pathway: 1,4-dihydroxy-2-naphthoate biosynthesis (quinol/quinone metabolism) in Lentimicrobium saccharophilum.
